Bile acid biosynthesis in Bos indicus x Bos taurus

Class: Lipid metabolism. Proteins placed by automatic annotation (unreviewed entries).

Member: cholesterol 7alpha-monooxygenase (EC 1.14.14.23). Genes: LOC113904194 (A0A4W2I411)
  cholesterol + reduced [NADPH--hemoprotein reductase] + O2 = 7alpha-hydroxycholesterol + oxidized [NADPH--hemoprotein reductase] + H2O + H(+) [RHEA:21812]
